IMP biosynthesis via salvage pathway in Mycobacterium numidiamassiliense

Class: Purine metabolism. Proteins placed by automatic annotation (unreviewed entries).

Sub-pathway: IMP from hypoxanthine
Step 1 of 1: hypoxanthine phosphoribosyltransferase (EC 2.4.2.8). Genes: MNAB215_2225 (A0A2U3P8E9)
  GMP + diphosphate = guanine + 5-phospho-alpha-D-ribose 1-diphosphate [RHEA:25424]
  IMP + diphosphate = hypoxanthine + 5-phospho-alpha-D-ribose 1-diphosphate [RHEA:17973]
